Pathway: Lipopolysaccharide biosynthesis - Moraxella cuniculi
KEGG pathway mcun00540
Organism: Moraxella cuniculi (Prokaryotes > Bacteria > other Gammaproteobacteria > Moraxella)
Projected from a reference pathway through KEGG orthologs, so not all of it need apply to this organism.
Class: Metabolism > Glycan biosynthesis and metabolism

KDO2-lipid A biosynthesis, Raetz pathway, LpxL-LpxM type (module M00060, partly present)
1. UDP-N-acetyl-alpha-D-glucosamine => UDP-3-O-(3-hydroxytetradecanoyl)-N-acetylglucosamine. (3R)-3-Hydroxytetradecanoyl-[acyl-carrier protein] + UDP-N-acetyl-alpha-D-glucosamine <=> Acyl-carrier protein + UDP-3-O-(3-hydroxytetradecanoyl)-N-acetylglucosamine (R04567, EC 2.3.1.129). Catalysed by UDP-N-acetylglucosamine acyltransferase: lpxA (NCTC10297_01096).
2. UDP-3-O-(3-hydroxytetradecanoyl)-N-acetylglucosamine => UDP-3-O-(3-hydroxytetradecanoyl)-D-glucosamine. UDP-3-O-(3-hydroxytetradecanoyl)-N-acetylglucosamine + H2O <=> UDP-3-O-(3-hydroxytetradecanoyl)-D-glucosamine + Acetate (R04587, EC 3.5.1.108). Catalysed by UDP-3-O-[3-hydroxymyristoyl] N-acetylglucosamine deacetylase: lpxC (NCTC10297_00939).
3. UDP-3-O-(3-hydroxytetradecanoyl)-D-glucosamine => UDP-2,3-bis(3-hydroxytetradecanoyl)glucosamine. UDP-3-O-(3-hydroxytetradecanoyl)-D-glucosamine + (3R)-3-Hydroxytetradecanoyl-[acyl-carrier protein] <=> UDP-2,3-bis(3-hydroxytetradecanoyl)glucosamine + Acyl-carrier protein (R04550, EC 2.3.1.191). Catalysed by UDP-3-O-[3-hydroxymyristoyl] glucosamine N-acyltransferase: lpxD (NCTC10297_01094).
4. UDP-2,3-bis(3-hydroxytetradecanoyl)glucosamine => Lipid X. UDP-2,3-bis(3-hydroxytetradecanoyl)glucosamine + H2O <=> UMP + Lipid X (R04549, EC 3.6.1.54). Catalysed by UDP-2,3-diacylglucosamine hydrolase: lpxH (NCTC10297_01324).
5. UDP-2,3-bis(3-hydroxytetradecanoyl)glucosamine + Lipid X => Lipid A disaccharide. UDP-2,3-bis(3-hydroxytetradecanoyl)glucosamine + Lipid X <=> UDP + Lipid A disaccharide (R04606, EC 2.4.1.182). Catalysed by lipid-A-disaccharide synthase: lpxB (NCTC10297_01600).
6. Lipid A disaccharide => 2,3,2'3'-Tetrakis(3-hydroxytetradecanoyl)-D-glucosaminyl-1,6-beta-D-glucosamine 1,4'-bisphosphate. ATP + Lipid A disaccharide <=> ADP + 2,3,2'3'-Tetrakis(3-hydroxytetradecanoyl)-D-glucosaminyl-1,6-beta-D-glucosamine 1,4'-bisphosphate (R04657, EC 2.7.1.130). Catalysed by tetraacyldisaccharide 4'-kinase: lpxK (NCTC10297_01488).
7. 2,3,2'3'-Tetrakis(3-hydroxytetradecanoyl)-D-glucosaminyl-1,6-beta-D-glucosamine 1,4'-bisphosphate => 3-Deoxy-D-manno-octulosonyl-lipid IV(A). 2,3,2'3'-Tetrakis(3-hydroxytetradecanoyl)-D-glucosaminyl-1,6-beta-D-glucosamine 1,4'-bisphosphate + CMP-3-deoxy-D-manno-octulosonate <=> 3-Deoxy-D-manno-octulosonyl-lipid IV(A) + CMP (R04658, EC 2.4.99.12). Catalysed by 3-deoxy-D-manno-octulosonic-acid transferase: waaA (NCTC10297_01006).
8. 3-Deoxy-D-manno-octulosonyl-lipid IV(A) => KDO2-lipid IVA. 3-Deoxy-D-manno-octulosonyl-lipid IV(A) + CMP-3-deoxy-D-manno-octulosonate <=> KDO2-lipid IVA + CMP (R05074, EC 2.4.99.13). Catalysed by 3-deoxy-D-manno-octulosonic-acid transferase: waaA.
9. KDO2-lipid IVA => Lauroyl-KDO2-lipid IV(A). Dodecanoyl-[acyl-carrier protein] + KDO2-lipid IVA <=> Lauroyl-KDO2-lipid IV(A) + Acyl-carrier protein (R05146, EC 2.3.1.241). Catalysed by Kdo2-lipid IVA lauroyltransferase/acyltransferase: htrB_1 (NCTC10297_01171), htrB_2 (NCTC10297_01448).
10. Lauroyl-KDO2-lipid IV(A) => KDO2-lipid A. Reaction R05075. No gene is listed for this step.

Further reactions
- D-Arabinose 5-phosphate => 3-Deoxy-D-manno-octulosonate 8-phosphate. 3-Deoxy-D-manno-octulosonate 8-phosphate + Orthophosphate <=> Phosphoenolpyruvate + D-Arabinose 5-phosphate + H2O (R03254, EC 2.5.1.55). Catalysed by 2-dehydro-3-deoxyphosphooctonate aldolase (KDO 8-P synthase): kdsA (NCTC10297_01056).
- 3-Deoxy-D-manno-octulosonate 8-phosphate => 3-Deoxy-D-manno-octulosonate. 3-Deoxy-D-manno-octulosonate 8-phosphate + H2O <=> 3-Deoxy-D-manno-octulosonate + Orthophosphate (R03350, EC 3.1.3.45). Catalysed by 3-deoxy-D-manno-octulosonate 8-phosphate phosphatase (KDO 8-P phosphatase): kdsC (NCTC10297_01736).
- 3-Deoxy-D-manno-octulosonate => CMP-3-deoxy-D-manno-octulosonate. CTP + 3-Deoxy-D-manno-octulosonate <=> Diphosphate + CMP-3-deoxy-D-manno-octulosonate (R03351, EC 2.7.7.38). Catalysed by 3-deoxy-manno-octulosonate cytidylyltransferase (CMP-KDO synthetase): kdsB (NCTC10297_01487).
- Octadecanoyl-[acyl-carrier protein] + H. pylori KDO2-lipid IVA <=> Stearoyl-KDO2-lipid IVA + Acyl-carrier protein (R12193, EC 2.3.1.-). Catalysed by Kdo2-lipid IVA lauroyltransferase/acyltransferase: htrB_1, htrB_2.
- D-Arabinose 5-phosphate <=> D-Ribulose 5-phosphate (R01530, EC 5.3.1.13). Catalysed by arabinose-5-phosphate isomerase: kdsD (NCTC10297_01737).
- 3-Deoxy-D-manno-octulosonyl-lipid IV(A) + CMP-3-deoxy-D-manno-octulosonate <=> Di[3-deoxy-D-manno-octulosonyl]-lipid IV(A) + CMP (R06285, EC 2.4.99.13). Catalysed by 3-deoxy-D-manno-octulosonic-acid transferase: waaA.
